Guanine degradation in Chordeiles acutipennis

Class: Purine metabolism. Proteins placed by automatic annotation (unreviewed entries).

Sub-pathway: xanthine from guanine
Step 1 of 1: guanine deaminase (EC 3.5.4.3). Genes: Gda (CHOACU_R09838, A0A7L0TZE4)
  guanine + H2O + H(+) = xanthine + NH4(+) [RHEA:14665]
